Organism: Capronia epimyces CBS 606.96. Proteins placed by automatic annotation (unreviewed entries).

Member: deoxyhypusine monooxygenase (EC 1.14.99.29). Genes: LIA1 (A1O3_05091, W9YQ96)
  [eIF5A protein]-deoxyhypusine + AH2 + O2 = [eIF5A protein]-hypusine + A + H2O [RHEA:14101]

Pathway: eIF5A hypusination (protein modification) in Capronia epimyces CBS 606.96.
